Pathway: tyrosinemia type III pathway
Species: Canis lupus familiaris
Database: Rat Genome Database Pathway Ontology annotations
Description: Type III tyrosinemia results from defects in the 4-hydroxyohenylpyruvate dioxygenase (HPD) enzyme that catalyzes the second step in the tyrosine degradation pathway.
Identifier: PW:0001610
Synonyms: tyrosinemia type III disease pathway
Parent terms: is a tyrosinemia pathway
Evidence codes: ISO sequence orthology

Genes annotated directly: ISO from SMPDB (18):
ABCB1, ABCC1, ABCC2, ABCG2, FAH, FARSA, FARSB, GOT1, GSTZ1, HGD, HPD, IL4I1, LOC106557476, PAH, SLCO1B2, TAT, TUBB1, YARS1
